Protein biosynthesis > ribosome biogenesis > small ribosomal subunit (SSU) > SSU processome > pre-40S ribosomal subunit nuclear assembly > assembly factor (UTP7)
Helianthus annuus, MapMan bin assignment (PLAZA 5.0)

Identifier: 17.1.3.2.1.10
Parent bin: Protein biosynthesis > ribosome biogenesis > small ribosomal subunit (SSU) > SSU processome > pre-40S ribosomal subunit nuclear assembly

Genes assigned to this bin (1):
- HanXRQChr04g0126221
